Glycerol degradation I

Organism: Papaver somniferum
Source: Plant Reactome R-PSO-1119321; GO: glycerol catabolic process (GO:0019563)

Inferred computationally, by protein orthology, from the curated rice pathway; names of forms and residue numbers follow that pathway's proteins.

Parent pathway: Carbohydrate metabolism

Steps in order:

Reaction 1: Glycerol kinase
ATP + Glycerol -> ADP + G3P
Location: cytosol
Catalyst: Homologues of FGGY family of carbohydrate kinases (LOC_OS04G55410), glycerol kinase activity (EC 2.7.1.30)
Where:
  G3P = sn-glycerol 3-phosphate(2-)
  Homologues of FGGY family of carbohydrate kinases (LOC_OS04G55410) = any of LOC113282731, LOC113273312, LOC113355896
Leads to: step 2

Reaction 2: Glycerol-3-phosphate dehydrogenase
G3P + ubiquinone -> DHAP + ubiquinol
Location: cytosol
Catalyst: Homologues of glycerol-3-phosphate dehydrogenase (LOC_Os04g14790), glycerol-3-phosphate dehydrogenase (quinone) activity (EC 1.1.5.3)
Where:
  ubiquinone = ubiquinones
  DHAP = glycerone phosphate(2-)
  Homologues of glycerol-3-phosphate dehydrogenase (LOC_Os04g14790) = any of LOC113347712, LOC113350445

Genes (5): LOC113273312, LOC113282731, LOC113347712, LOC113350445, LOC113355896